A KEGG organism pathway
Organism: Flavobacterium indicum (Prokaryotes > Bacteria > Bacteroidota > Flavobacterium)
The steps and any description are KEGG's general ones. This genome's genes are matched to them by orthology.

[Genes]
  KQS_03420: Probable sugar O-acetyltransferase [K19294]
  KQS_10370: Probable sugar O-acetyltransferase [K19294]
  KQS_03390: Protein of unknown function [K13665]

The pathway described above: Exopolysaccharide biosynthesis - Flavobacterium indicum
KEGG pathway fin00543
Class: Metabolism > Glycan biosynthesis and metabolism
